DTTP biosynthesis in Treponema vincentii F0403

Class: Pyrimidine metabolism. Proteins placed by automatic annotation (unreviewed entries).

Member: thymidylate synthase (FAD) (EC 2.1.1.148). Genes: thyX (HMPREF1222_02036, S3MBW1)
  dUMP + (6R)-5,10-methylene-5,6,7,8-tetrahydrofolate + NADPH + H(+) = dTMP + (6S)-5,6,7,8-tetrahydrofolate + NADP(+) [RHEA:29043]
